Toll-like receptor 5 (Toll-like receptor 3, TLR3, UniProt Q5TJ59)

Organism: Bos taurus

Regulation:
Flagellin activates (+) Toll-like receptor 5
Toll-like receptor 5 activates (+) MYD88,IRAK (myddosome)

Function:
Key component of innate and adaptive immunity. TLRs (Toll-like receptors) control host immune response against pathogens through recognition of molecular patterns specific to microorganisms. TLR3 is a nucleotide-sensing TLR which is activated by double-stranded RNA, a sign of viral infection. Acts via the adapter TRIF/TICAM1, leading to NF-kappa-B activation, IRF3 nuclear translocation, cytokine secretion and the inflammatory response (By similarity).